A KEGG organism pathway
Organism: Zhouia spongiae (Prokaryotes > Bacteria > Bacteroidota > Zhouia)
Derived from the reference map by orthology, which does not show that the pathway is active here.

Reactions:
- Succinate semialdehyde => Succinate. Succinate semialdehyde + NAD+ + H2O <=> Succinate + NADH + H+ (R00713, EC 1.2.1.16). Catalysed by succinate-semialdehyde dehydrogenase / glutarate-semialdehyde dehydrogenase: MQE36_13150.
- Succinate semialdehyde => Succinate. Succinate semialdehyde + NADP+ + H2O <=> Succinate + NADPH + H+ (R00714, EC 1.2.1.16, 1.2.1.79). Catalysed by succinate-semialdehyde dehydrogenase / glutarate-semialdehyde dehydrogenase: MQE36_13150.
- L-Glutamate <=> Ammonia + 2-Oxoglutarate. L-Glutamate + NAD+ + H2O <=> 2-Oxoglutarate + Ammonia + NADH + H+ (R00243, EC 1.4.1.3). Catalysed by glutamate dehydrogenase (NAD(P)+): MQE36_16870.
- L-Glutamate <=> Ammonia + 2-Oxoglutarate. L-Glutamate + NADP+ + H2O <=> 2-Oxoglutarate + Ammonia + NADPH + H+ (R00248, EC 1.4.1.13, 1.4.1.3, 1.4.1.4). Catalysed by glutamate dehydrogenase (NAD(P)+): MQE36_16870; glutamate dehydrogenase (NADP+): gdhA (MQE36_03760); glutamate synthase (NADPH) large chain: gltB (MQE36_08045); glutamate synthase (NADPH) small chain: MQE36_08040.
- L-Glutamine + 2-Oxoglutarate => L-Glutamate. 2 L-Glutamate + NADP+ <=> L-Glutamine + 2-Oxoglutarate + NADPH + H+ (R00114, EC 1.4.1.13). Catalysed by glutamate synthase (NADPH) large chain: gltB; glutamate synthase (NADPH) small chain: MQE36_08040.
- L-Glutamate => L-Glutamine. ATP + L-Glutamate + Ammonia <=> ADP + Orthophosphate + L-Glutamine (R00253, EC 6.3.1.2). Catalysed by glutamine synthetase: MQE36_09655, MQE36_09660.
- L-Glutamine => Ammonia + L-Glutamate. L-Glutamine + H2O <=> L-Glutamate + Ammonia (R00256, EC 6.3.5.5). Catalysed by carbamoyl-phosphate synthase large subunit: carB (MQE36_11280), MQE36_15105; carbamoyl-phosphate synthase small subunit: carA (MQE36_08850).
- L-Glutamine => Carbamoyl phosphate. 2 ATP + L-Glutamine + HCO3- + H2O <=> 2 ADP + Orthophosphate + L-Glutamate + Carbamoyl phosphate (R00575, EC 6.3.5.5). Catalysed by carbamoyl-phosphate synthase large subunit: carB, MQE36_15105; carbamoyl-phosphate synthase small subunit: carA.
- 2-Oxoglutaramate => 2-Oxoglutarate. 2-Oxoglutaramate + H2O <=> 2-Oxoglutarate + Ammonia (R00269, EC 3.5.1.3). Catalysed by omega-amidase: MQE36_07055.
- L-Glutamine => D-Glucosamine 6-phosphate. L-Glutamine + D-Fructose 6-phosphate <=> L-Glutamate + D-Glucosamine 6-phosphate (R00768, EC 2.6.1.16). Catalysed by glutamine---fructose-6-phosphate transaminase (isomerizing): glmS (MQE36_06485).
- L-Glutamine => 5-Phosphoribosylamine. 5-Phosphoribosylamine + Diphosphate + L-Glutamate <=> L-Glutamine + 5-Phospho-alpha-D-ribose 1-diphosphate + H2O (R01072, EC 2.4.2.14). Catalysed by amidophosphoribosyltransferase: MQE36_06215.
- (S)-1-Pyrroline-5-carboxylate <=> L-Glutamate. (S)-1-Pyrroline-5-carboxylate + NAD+ + 2 H2O <=> L-Glutamate + NADH + H+ (R00707, EC 1.2.1.88). Catalysed by 1-pyrroline-5-carboxylate dehydrogenase: pruA (MQE36_09500).
- (S)-1-Pyrroline-5-carboxylate <=> L-Glutamate. (S)-1-Pyrroline-5-carboxylate + NADP+ + 2 H2O <=> L-Glutamate + NADPH + H+ (R00708, EC 1.2.1.88). Catalysed by 1-pyrroline-5-carboxylate dehydrogenase: pruA.
- Pyruvate => L-Alanine. L-Alanine + NAD+ + H2O <=> Pyruvate + Ammonia + NADH + H+ (R00396, EC 1.4.1.1). Catalysed by alanine dehydrogenase: MQE36_13830.
- 2-Oxosuccinamate => Oxaloacetate. 2-Oxosuccinamate + H2O <=> Oxaloacetate + Ammonia (R00348, EC 3.5.1.3). Catalysed by omega-amidase: MQE36_07055.
- L-Aspartate <=> Oxaloacetate. L-Aspartate + 2-Oxoglutarate <=> Oxaloacetate + L-Glutamate (R00355, EC 2.6.1.1). Catalysed by aspartate aminotransferase: MQE36_01280, MQE36_09480.
- L-Aspartate => Oxaloacetate. L-Aspartate + H2O + Oxygen <=> Oxaloacetate + Ammonia + Hydrogen peroxide (R00357, EC 1.4.3.16). Catalysed by L-aspartate oxidase: nadB (MQE36_13060).
- L-Asparagine => L-Aspartate. L-Asparagine + H2O <=> L-Aspartate + Ammonia (R00485, EC 3.5.1.1). Catalysed by L-asparaginase: MQE36_02920, MQE36_03240; L-asparaginase / beta-aspartyl-peptidase: MQE36_06855.
- L-Aspartate <=> D-Aspartate (R00491, EC 5.1.1.13). Catalysed by aspartate racemase: MQE36_07795.
- L-Aspartate <=> L-Asparagine. ATP + L-Aspartate + L-Glutamine + H2O <=> AMP + Diphosphate + L-Asparagine + L-Glutamate (R00578, EC 6.3.5.4). Catalysed by asparagine synthase (glutamine-hydrolysing): asnB (MQE36_09210), asnB (MQE36_15070).
- L-Aspartate => N6-(1,2-Dicarboxyethyl)-AMP. GTP + IMP + L-Aspartate <=> GDP + Orthophosphate + N6-(1,2-Dicarboxyethyl)-AMP (R01135, EC 6.3.4.4). Catalysed by adenylosuccinate synthase: MQE36_10630.
- N6-(1,2-Dicarboxyethyl)-AMP => Fumarate. N6-(1,2-Dicarboxyethyl)-AMP <=> Fumarate + AMP (R01083, EC 4.3.2.2). Catalysed by adenylosuccinate lyase: purB (MQE36_11390).
- L-Aspartate => N-Carbamoyl-L-aspartate. Carbamoyl phosphate + L-Aspartate <=> Orthophosphate + N-Carbamoyl-L-aspartate (R01397, EC 2.1.3.2). Catalysed by aspartate carbamoyltransferase catalytic subunit: MQE36_16505.
- L-Aspartate => N-(L-Arginino)succinate. ATP + L-Citrulline + L-Aspartate <=> AMP + Diphosphate + N-(L-Arginino)succinate (R01954, EC 6.3.4.5). Catalysed by argininosuccinate synthase: MQE36_15565.
- N-(L-Arginino)succinate => Fumarate. N-(L-Arginino)succinate <=> Fumarate + L-Arginine (R01086, EC 4.3.2.1). Catalysed by argininosuccinate lyase: argH (MQE36_15600).

Compounds on the reference map, across all species:
Ammonia; Pyruvate; L-Glutamate; 2-Oxoglutarate; Oxaloacetate; L-Alanine; Succinate; L-Aspartate; L-Glutamine; Fumarate; L-Asparagine; Citrate; Carbamoyl phosphate; Succinate semialdehyde; 4-Aminobutanoate; D-Glucosamine 6-phosphate; D-Aspartate; N-Carbamoyl-L-aspartate; 2-Oxoglutaramate; N-Acetyl-L-aspartate; 2-Oxosuccinamate; 5-Phosphoribosylamine; N-(L-Arginino)succinate; N6-(1,2-Dicarboxyethyl)-AMP; (S)-1-Pyrroline-5-carboxylate; N-Acetylaspartylglutamate; beta-Citryl-L-glutamate; N-Acetylaspartylglutamylglutamate

Name of this pathway: Alanine, aspartate and glutamate metabolism - Zhouia spongiae
KEGG pathway zsp00250
Class: Metabolism > Amino acid metabolism

Related pathways:
- Glycolysis / Gluconeogenesis; Citrate cycle (TCA cycle); Arginine biosynthesis; Purine metabolism; Pyrimidine metabolism; Glycine, serine and threonine metabolism; Monobactam biosynthesis; Lysine biosynthesis; Arginine and proline metabolism; Histidine metabolism; beta-Alanine metabolism; Cyanoamino acid metabolism; D-Amino acid metabolism; Glutathione metabolism; Amino sugar and nucleotide sugar metabolism; Pyruvate metabolism; Glyoxylate and dicarboxylate metabolism; Butanoate metabolism; C5-Branched dibasic acid metabolism; Nicotinate and nicotinamide metabolism; Pantothenate and CoA biosynthesis; Porphyrin metabolism; Nitrogen metabolism
